Energy Metabolism in Tepidanaerobacter syntrophicus JL
Subsystem of EMBL GEMs Tepidanaerobacter syntrophicus JL, a genome-scale metabolic model of Tepidanaerobacter syntrophicus JL. It holds 8 reactions and 13 genes.
The model file names no subsystems; reactions are grouped by the subsystem or pathway that their identifiers have in BiGG, VMH, KEGG or MetaCyc, so a group may be only a fragment of its pathway.

reaction | equation | compartment | EC | gene rule | PMID
Quinon:iron(III) oxidoreductase | 2 Fe3+ [extracellular space] + Ubiquinol [cytosol] → 2 Fe2+ [extracellular space] + 2 H+ [extracellular space] + Ubiquinone [cytosol] | several | - | - | -
NADH dehydrogenase | 3 H+ [cytosol] + NADH [cytosol] + Ubiquinone [cytosol] → NAD+ [cytosol] + 2 H+ [extracellular space] + Ubiquinol [cytosol] | several | - | WP_059033461.1 or WP_059033465.1 | -
Succinate dehydrogenase cytochrome b | FADH2 + Ubiquinone → FAD + Ubiquinol | cytosol | - | WP_059031662.1 or WP_059031665.1 | -
Ferredoxin NADH linked hydrogenase | 3 H+ + NADH + Ferredoxin (reduced form 4:2) → 2 H2 + NAD+ + Ferredoxin (oxidized form 4:2) | cytosol | - | (WP_059033198.1 and WP_059033200.1 and WP_059033202.1) or (WP_059033461.1 and WP_059033465.1 and WP_059033467.1) | -
Ferredoxin NADPH linked hydrogenase | 2 H2 + NADP+ + Ferredoxin (oxidized form 4:2) ⇌ 3 H+ + NADPH + Ferredoxin (reduced form 4:2) | cytosol | - | WP_059033461.1 and WP_059033465.1 and WP_059033467.1 | -
NAD:FAD oxidoreductase | FADH2 + 2 NAD+ + Ferredoxin (reduced form 4:2) ⇌ FAD + 2 NADH + Ferredoxin (oxidized form 4:2) | cytosol | - | WP_059033057.1 and WP_059033059.1 | -
Rubredoxin oxidoreductase | NADH + 2 Rubredoxin oxidized → H+ + NAD+ + 2 Rubredoxin reduced | cytosol | - | (WP_059032277.1 and WP_059032799.1) or (WP_059032277.1 and WP_083497693.1) | -
Rubredoxin oxygen reductase | 4 H+ + O2 + 4 Rubredoxin reduced → 2 H2O + 4 Rubredoxin oxidized | cytosol | - | - | -